L-threonine biosynthesis in Methanobacterium paludis

Class: Amino-acid biosynthesis. Proteins placed by automatic annotation (unreviewed entries).

Sub-pathway: L-threonine from L-aspartate
Step 1 of 5: aspartate kinase (EC 2.7.2.4). Genes: MSWAN_0727 (F6D7H8)
  L-aspartate + ATP = 4-phospho-L-aspartate + ADP [RHEA:23776]
Step 2 of 5: aspartate-semialdehyde dehydrogenase (EC 1.2.1.11). Genes: asd (MSWAN_0731, F6D7S6)
  L-aspartate 4-semialdehyde + phosphate + NADP(+) = 4-phospho-L-aspartate + NADPH + H(+) [RHEA:24284]
Step 5 of 5: threonine synthase (EC 4.2.3.1). Genes: MSWAN_1748 (F6D3V7)
  O-phospho-L-homoserine + H2O = L-threonine + phosphate [RHEA:10840]

Not placed at a step:
Other members. Genes: MSWAN_2141 (F6D3H3), MSWAN_1027 (F6D3Q6)
